Organism: Tarenaya hassleriana
Source: MapMan bin assignment (PLAZA 5.0)

Genes assigned to this bin (1):
- THA.LOC104820811

MapMan bin: Protein biosynthesis > organelle machinery > mitochondrial ribosome > small ribosomal subunit proteome > component mtRPS2
Identifier: 17.7.1.2.1
Parent bin: Protein biosynthesis > organelle machinery > mitochondrial ribosome > small ribosomal subunit proteome
